Disease: Sleep Initiation and Maintenance Disorders
Species: Mus musculus
Database: Rat Genome Database disease ontology annotations
Description: Disorders characterized by impairment of the ability to initiate or maintain sleep. This may occur as a primary disorder or in association with another medical or psychiatric condition.
Identifier: DOID:9004576
Synonyms: Chronic Insomnia; DIMS (Disorders of Initiating and Maintaining Sleep); Disorders of Initiating and Maintaining Sleep; Early Awakening; Insomnia; Insomnia Disorder
Parent terms: is a Intrinsic Sleep Disorders
Child terms with annotated genes: fatal familial insomnia (3)
Evidence codes: ISO sequence orthology

Genes annotated directly (30):
- Rusc2 (RUN and SH3 domain containing 2): ISO from ClinVar PMID:25741868
- Scn2a (sodium channel, voltage-gated, type II, alpha): ISO from ClinVar PMID:25741868
- Adora2a (adenosine A2a receptor): ISO from CTD PMID:20532872
- Rhobtb2 (Rho-related BTB domain containing 2): ISO from ClinVar PMID:25741868
- Spop (speckle-type BTB/POZ protein): ISO from ClinVar PMID:25741868
- Ctla4 (cytotoxic T-lymphocyte-associated protein 4): ISO from ClinVar PMID:27908448
- Lmx1b (LIM homeobox transcription factor 1 beta): ISO from CTD PMID:20199424
- Nf1 (neurofibromin 1): ISO from ClinVar PMID:10336779
- Sdhd (succinate dehydrogenase complex, subunit D, integral membrane protein): ISO from ClinVar PMID:25741868
- Htr2a (5-hydroxytryptamine (serotonin) receptor 2A): treatment, ISO PMID:20684606
- Aspm (abnormal spindle microtubule assembly): ISO from ClinVar PMID:25741868
- Prnp (prion protein): ISO from ClinVar PMID:10050890
- Meis1 (Meis homeobox 1): ISO from CTD PMID:28604731
- Qars1 (glutaminyl-tRNA synthetase 1): ISO from ClinVar PMID:25741868
- Tubb4a (tubulin, beta 4A class IVA): ISO from ClinVar PMID:22791712
- Cpt2 (carnitine palmitoyltransferase 2): ISO from ClinVar PMID:12673791
- Csnk2a1 (casein kinase 2, alpha 1 polypeptide): ISO from ClinVar PMID:27048600
- Nexmif (neurite extension and migration factor): ISO from ClinVar PMID:25741868
- Cacna1a (calcium channel, voltage-dependent, P/Q type, alpha 1A subunit): ISO from ClinVar PMID:18940563
- Dyrk1a (dual-specificity tyrosine phosphorylation regulated kinase 1a): ISO from ClinVar PMID:25741868
- Pdgfb (platelet derived growth factor subunit B): ISO from ClinVar PMID:25741868
- Ppargc1a (peroxisome proliferative activated receptor, gamma, coactivator 1 alpha): ISO PMID:22392034
- Kcna1 (potassium voltage-gated channel, shaker-related subfamily, member 1): ISO from ClinVar PMID:28492532
- Gabrb3 (GABRB3, gamma-aminobutyric acid type A receptor subunit beta 3): ISO from CTD PMID:12189488; ISO PMID:12189488
- Psat1 (phosphoserine aminotransferase 1): ISO from ClinVar PMID:25741868
- Deaf1 (DEAF1, transcription factor): ISO from ClinVar PMID:25741868
- Myorg (myogenesis regulating glycosidase (putative)): ISO from ClinVar PMID:25741868
- Sptlc1 (serine palmitoyltransferase, long chain base subunit 1): ISO from ClinVar PMID:11242114
- H2-Ab1 (histocompatibility 2, class II antigen A, beta 1): severity, ISO PMID:21292329
- Cp (ceruloplasmin): ISO from ClinVar PMID:16629161

Genes annotated directly: ISO from ClinVar (7):
- Brwd3 (bromodomain and WD repeat domain containing 3)
- Dscam (DS cell adhesion molecule)
- Gtf2i (general transcription factor II I)
- Srcap (Snf2-related CREBBP activator protein)
- Trrap (transformation/transcription domain-associated protein)
- Unc80 (unc-80, NALCN activator)
- Zfp292 (zinc finger protein 292)

Further genes annotated to more specific terms (2):
Mir146, Nefl
